Biotin biosynthesis in Peronospora effusa

Class: Cofactor biosynthesis. Proteins placed by automatic annotation (unreviewed entries).

Other members. Genes: DD238_007983 (A0A3M6V7A4), DD238_006279 (A0A3M6VEY4)
